Fatty acid biosynthesis - Agrobacterium vaccinii
KEGG pathway avq00061
Organism: Agrobacterium vaccinii (Prokaryotes > Bacteria > Alphaproteobacteria > Agrobacterium)
Derived from the reference map by orthology, which does not show that the pathway is active here.
Class: Metabolism > Lipid metabolism

## Fatty acid biosynthesis, elongation (module M00083, complete in this genome)
1. Acetyl-[acyl-carrier protein] + Malonyl-[acyl-carrier protein] => Acetoacetyl-[acp]. Acetyl-[acyl-carrier protein] + Malonyl-[acyl-carrier protein] <=> Acetoacetyl-[acp] + CO2 + Acyl-carrier protein (R04355, EC 2.3.1.179, 2.3.1.41). Catalysed by 3-oxoacyl-[acyl-carrier-protein] synthase I: fabB (HRR99_00455); 3-oxoacyl-[acyl-carrier-protein] synthase II: fabF (HRR99_04910), HRR99_06690, HRR99_06695.
2. Acetoacetyl-[acp] <=> (3R)-3-Hydroxybutanoyl-[acyl-carrier protein]. (3R)-3-Hydroxybutanoyl-[acyl-carrier protein] + NADP+ <=> Acetoacetyl-[acp] + NADPH + H+ (R04533, EC 1.1.1.100). Catalysed by 3-oxoacyl-[acyl-carrier protein] reductase: HRR99_04320, fabG (HRR99_04900), HRR99_15830, HRR99_16080.
3. (3R)-3-Hydroxybutanoyl-[acyl-carrier protein] <=> But-2-enoyl-[acyl-carrier protein]. (3R)-3-Hydroxybutanoyl-[acyl-carrier protein] <=> But-2-enoyl-[acyl-carrier protein] + H2O (R04428, EC 4.2.1.59). Catalysed by 3-hydroxyacyl-[acyl-carrier protein] dehydratase / trans-2-decenoyl-[acyl-carrier protein] isomerase: fabA (HRR99_00450); 3-hydroxyacyl-[acyl-carrier-protein] dehydratase: HRR99_06685, fabZ (HRR99_07695).
4. But-2-enoyl-[acyl-carrier protein] <=> Butyryl-[acp]. Butyryl-[acp] + NAD+ <=> But-2-enoyl-[acyl-carrier protein] + NADH + H+ (R04429, EC 1.3.1.9). Catalysed by enoyl-[acyl-carrier protein] reductase I: fabI (HRR99_00460), fabI (HRR99_02730). Alternatively: Butyryl-[acp] + NADP+ <=> But-2-enoyl-[acyl-carrier protein] + NADPH + H+ (R04430, EC 1.3.1.10). Catalysed by enoyl-[acyl-carrier protein] reductase I: fabI.
5. Butyryl-[acp] + Malonyl-[acyl-carrier protein] => 3-Oxohexanoyl-[acp]. Butyryl-[acp] + Malonyl-[acyl-carrier protein] <=> 3-Oxohexanoyl-[acp] + CO2 + Acyl-carrier protein (R04952, EC 2.3.1.179, 2.3.1.41). Catalysed by 3-oxoacyl-[acyl-carrier-protein] synthase I: fabB; 3-oxoacyl-[acyl-carrier-protein] synthase II: fabF, HRR99_06690, HRR99_06695.
6. 3-Oxohexanoyl-[acp] <=> (3R)-3-Hydroxyhexanoyl-[acyl-carrier protein]. (3R)-3-Hydroxyhexanoyl-[acyl-carrier protein] + NADP+ <=> 3-Oxohexanoyl-[acp] + NADPH + H+ (R04953, EC 1.1.1.100). Catalysed by 3-oxoacyl-[acyl-carrier protein] reductase: HRR99_04320, fabG, HRR99_15830, HRR99_16080.
7. (3R)-3-Hydroxyhexanoyl-[acyl-carrier protein] <=> trans-Hex-2-enoyl-[acp]. (3R)-3-Hydroxyhexanoyl-[acyl-carrier protein] <=> trans-Hex-2-enoyl-[acp] + H2O (R04954, EC 4.2.1.59). Catalysed by 3-hydroxyacyl-[acyl-carrier protein] dehydratase / trans-2-decenoyl-[acyl-carrier protein] isomerase: fabA; 3-hydroxyacyl-[acyl-carrier-protein] dehydratase: HRR99_06685, fabZ.
8. trans-Hex-2-enoyl-[acp] <=> Hexanoyl-[acp]. Hexanoyl-[acp] + NAD+ <=> trans-Hex-2-enoyl-[acp] + NADH + H+ (R04955, EC 1.3.1.9). Catalysed by enoyl-[acyl-carrier protein] reductase I: fabI. Alternatively: Hexanoyl-[acp] + NADP+ <=> trans-Hex-2-enoyl-[acp] + NADPH + H+ (R04956, EC 1.3.1.10). Catalysed by enoyl-[acyl-carrier protein] reductase I: fabI.
9. Hexanoyl-[acp] + Malonyl-[acyl-carrier protein] => 3-Oxooctanoyl-[acp]. Hexanoyl-[acp] + Malonyl-[acyl-carrier protein] <=> 3-Oxooctanoyl-[acp] + CO2 + Acyl-carrier protein (R04957, EC 2.3.1.179, 2.3.1.41). Catalysed by 3-oxoacyl-[acyl-carrier-protein] synthase I: fabB; 3-oxoacyl-[acyl-carrier-protein] synthase II: fabF, HRR99_06690, HRR99_06695.
10. 3-Oxooctanoyl-[acp] <=> (3R)-3-Hydroxyoctanoyl-[acyl-carrier protein]. (3R)-3-Hydroxyoctanoyl-[acyl-carrier protein] + NADP+ <=> 3-Oxooctanoyl-[acp] + NADPH + H+ (R04536, EC 1.1.1.100). Catalysed by 3-oxoacyl-[acyl-carrier protein] reductase: HRR99_04320, fabG, HRR99_15830, HRR99_16080.
11. (3R)-3-Hydroxyoctanoyl-[acyl-carrier protein] <=> trans-Oct-2-enoyl-[acp]. (3R)-3-Hydroxyoctanoyl-[acyl-carrier protein] <=> trans-Oct-2-enoyl-[acp] + H2O (R04537, EC 4.2.1.59). Catalysed by 3-hydroxyacyl-[acyl-carrier protein] dehydratase / trans-2-decenoyl-[acyl-carrier protein] isomerase: fabA; 3-hydroxyacyl-[acyl-carrier-protein] dehydratase: HRR99_06685, fabZ.
12. trans-Oct-2-enoyl-[acp] <=> Octanoyl-[acp]. Octanoyl-[acp] + NAD+ <=> trans-Oct-2-enoyl-[acp] + NADH + H+ (R04958, EC 1.3.1.9). Catalysed by enoyl-[acyl-carrier protein] reductase I: fabI. Alternatively: Octanoyl-[acp] + NADP+ <=> trans-Oct-2-enoyl-[acp] + NADPH + H+ (R04959, EC 1.3.1.10). Catalysed by enoyl-[acyl-carrier protein] reductase I: fabI.
13. Octanoyl-[acp] + Malonyl-[acyl-carrier protein] => 3-Oxodecanoyl-[acp]. Octanoyl-[acp] + Malonyl-[acyl-carrier protein] <=> 3-Oxodecanoyl-[acp] + CO2 + Acyl-carrier protein (R04960, EC 2.3.1.179, 2.3.1.41). Catalysed by 3-oxoacyl-[acyl-carrier-protein] synthase I: fabB; 3-oxoacyl-[acyl-carrier-protein] synthase II: fabF, HRR99_06690, HRR99_06695.
14. 3-Oxodecanoyl-[acp] <=> (3R)-3-Hydroxydecanoyl-[acyl-carrier protein]. (3R)-3-Hydroxydecanoyl-[acyl-carrier protein] + NADP+ <=> 3-Oxodecanoyl-[acp] + NADPH (R04534, EC 1.1.1.100). Catalysed by 3-oxoacyl-[acyl-carrier protein] reductase: HRR99_04320, fabG, HRR99_15830, HRR99_16080.
15. (3R)-3-Hydroxydecanoyl-[acyl-carrier protein] <=> trans-Dec-2-enoyl-[acp]. (3R)-3-Hydroxydecanoyl-[acyl-carrier protein] <=> trans-Dec-2-enoyl-[acp] + H2O (R04535, EC 4.2.1.59). Catalysed by 3-hydroxyacyl-[acyl-carrier protein] dehydratase / trans-2-decenoyl-[acyl-carrier protein] isomerase: fabA; 3-hydroxyacyl-[acyl-carrier-protein] dehydratase: HRR99_06685, fabZ.
16. trans-Dec-2-enoyl-[acp] <=> Decanoyl-[acp]. Decanoyl-[acp] + NAD+ <=> trans-Dec-2-enoyl-[acp] + NADH + H+ (R04961, EC 1.3.1.9). Catalysed by enoyl-[acyl-carrier protein] reductase I: fabI. Alternatively: Decanoyl-[acp] + NADP+ <=> trans-Dec-2-enoyl-[acp] + NADPH + H+ (R04962, EC 1.3.1.10). Catalysed by enoyl-[acyl-carrier protein] reductase I: fabI.
17. Decanoyl-[acp] + Malonyl-[acyl-carrier protein] => 3-Oxododecanoyl-[acp]. Decanoyl-[acp] + Malonyl-[acyl-carrier protein] <=> 3-Oxododecanoyl-[acp] + CO2 + Acyl-carrier protein (R04963, EC 2.3.1.179, 2.3.1.41). Catalysed by 3-oxoacyl-[acyl-carrier-protein] synthase I: fabB; 3-oxoacyl-[acyl-carrier-protein] synthase II: fabF, HRR99_06690, HRR99_06695.
18. 3-Oxododecanoyl-[acp] <=> (3R)-3-Hydroxydodecanoyl-[acyl-carrier protein]. (3R)-3-Hydroxydodecanoyl-[acyl-carrier protein] + NADP+ <=> 3-Oxododecanoyl-[acp] + NADPH + H+ (R04964, EC 1.1.1.100). Catalysed by 3-oxoacyl-[acyl-carrier protein] reductase: HRR99_04320, fabG, HRR99_15830, HRR99_16080.
19. (3R)-3-Hydroxydodecanoyl-[acyl-carrier protein] <=> trans-Dodec-2-enoyl-[acp]. (3R)-3-Hydroxydodecanoyl-[acyl-carrier protein] <=> trans-Dodec-2-enoyl-[acp] + H2O (R04965, EC 4.2.1.59). Catalysed by 3-hydroxyacyl-[acyl-carrier protein] dehydratase / trans-2-decenoyl-[acyl-carrier protein] isomerase: fabA; 3-hydroxyacyl-[acyl-carrier-protein] dehydratase: HRR99_06685, fabZ.
20. trans-Dodec-2-enoyl-[acp] <=> Dodecanoyl-[acyl-carrier protein]. Dodecanoyl-[acyl-carrier protein] + NAD+ <=> trans-Dodec-2-enoyl-[acp] + NADH + H+ (R04724, EC 1.3.1.9). Catalysed by enoyl-[acyl-carrier protein] reductase I: fabI. Alternatively: Dodecanoyl-[acyl-carrier protein] + NADP+ <=> trans-Dodec-2-enoyl-[acp] + NADPH + H+ (R04725, EC 1.3.1.10). Catalysed by enoyl-[acyl-carrier protein] reductase I: fabI.
21. Dodecanoyl-[acyl-carrier protein] + Malonyl-[acyl-carrier protein] => 3-Oxotetradecanoyl-[acp]. Dodecanoyl-[acyl-carrier protein] + Malonyl-[acyl-carrier protein] <=> 3-Oxotetradecanoyl-[acp] + CO2 + Acyl-carrier protein (R04726, EC 2.3.1.179, 2.3.1.41). Catalysed by 3-oxoacyl-[acyl-carrier-protein] synthase I: fabB; 3-oxoacyl-[acyl-carrier-protein] synthase II: fabF, HRR99_06690, HRR99_06695.
22. 3-Oxotetradecanoyl-[acp] <=> (3R)-3-Hydroxytetradecanoyl-[acyl-carrier protein]. (3R)-3-Hydroxytetradecanoyl-[acyl-carrier protein] + NADP+ <=> 3-Oxotetradecanoyl-[acp] + NADPH + H+ (R04566, EC 1.1.1.100). Catalysed by 3-oxoacyl-[acyl-carrier protein] reductase: HRR99_04320, fabG, HRR99_15830, HRR99_16080.
23. (3R)-3-Hydroxytetradecanoyl-[acyl-carrier protein] <=> trans-Tetradec-2-enoyl-[acp]. (3R)-3-Hydroxytetradecanoyl-[acyl-carrier protein] <=> trans-Tetradec-2-enoyl-[acp] + H2O (R04568, EC 4.2.1.59). Catalysed by 3-hydroxyacyl-[acyl-carrier protein] dehydratase / trans-2-decenoyl-[acyl-carrier protein] isomerase: fabA; 3-hydroxyacyl-[acyl-carrier-protein] dehydratase: HRR99_06685, fabZ.
24. trans-Tetradec-2-enoyl-[acp] <=> Tetradecanoyl-[acp]. Tetradecanoyl-[acp] + NAD+ <=> trans-Tetradec-2-enoyl-[acp] + NADH + H+ (R04966, EC 1.3.1.9). Catalysed by enoyl-[acyl-carrier protein] reductase I: fabI. Alternatively: Tetradecanoyl-[acp] + NADP+ <=> trans-Tetradec-2-enoyl-[acp] + NADPH + H+ (R04967, EC 1.3.1.10). Catalysed by enoyl-[acyl-carrier protein] reductase I: fabI.
25. Tetradecanoyl-[acp] + Malonyl-[acyl-carrier protein] => 3-Oxohexadecanoyl-[acp]. Tetradecanoyl-[acp] + Malonyl-[acyl-carrier protein] <=> 3-Oxohexadecanoyl-[acp] + CO2 + Acyl-carrier protein (R04968, EC 2.3.1.179, 2.3.1.41). Catalysed by 3-oxoacyl-[acyl-carrier-protein] synthase I: fabB; 3-oxoacyl-[acyl-carrier-protein] synthase II: fabF, HRR99_06690, HRR99_06695.
26. 3-Oxohexadecanoyl-[acp] <=> (3R)-3-Hydroxypalmitoyl-[acyl-carrier protein]. (3R)-3-Hydroxypalmitoyl-[acyl-carrier protein] + NADP+ <=> 3-Oxohexadecanoyl-[acp] + NADPH + H+ (R04543, EC 1.1.1.100). Catalysed by 3-oxoacyl-[acyl-carrier protein] reductase: HRR99_04320, fabG, HRR99_15830, HRR99_16080.
27. (3R)-3-Hydroxypalmitoyl-[acyl-carrier protein] <=> trans-Hexadec-2-enoyl-[acp]. (3R)-3-Hydroxypalmitoyl-[acyl-carrier protein] <=> trans-Hexadec-2-enoyl-[acp] + H2O (R04544, EC 4.2.1.59). Catalysed by 3-hydroxyacyl-[acyl-carrier protein] dehydratase / trans-2-decenoyl-[acyl-carrier protein] isomerase: fabA; 3-hydroxyacyl-[acyl-carrier-protein] dehydratase: HRR99_06685, fabZ.
28. trans-Hexadec-2-enoyl-[acp] <=> Hexadecanoyl-[acp]. Hexadecanoyl-[acp] + NAD+ <=> trans-Hexadec-2-enoyl-[acp] + NADH + H+ (R04969, EC 1.3.1.9). Catalysed by enoyl-[acyl-carrier protein] reductase I: fabI. Alternatively: Hexadecanoyl-[acp] + NADP+ <=> trans-Hexadec-2-enoyl-[acp] + NADPH + H+ (R04970, EC 1.3.1.10). Catalysed by enoyl-[acyl-carrier protein] reductase I: fabI.

## Fatty acid biosynthesis, initiation (module M00082, complete in this genome)
1. Acetyl-CoA <=> Malonyl-CoA. ATP + Acetyl-CoA + HCO3- <=> ADP + Orthophosphate + Malonyl-CoA (R00742, EC 6.4.1.2). Catalysed by acetyl-CoA carboxylase, biotin carboxylase subunit: accC (HRR99_07830); acetyl-CoA carboxylase carboxyl transferase subunit alpha: HRR99_17005; acetyl-CoA carboxylase carboxyl transferase subunit beta: HRR99_14550; acetyl-CoA carboxylase biotin carboxyl carrier protein: HRR99_07825; acetyl-CoA/propionyl-CoA/long-chain acyl-CoA carboxylase, biotin carboxylase, biotin carboxyl carrier protein: HRR99_17615.
2. Malonyl-CoA => Malonyl-[acyl-carrier protein]. Malonyl-CoA + Acyl-carrier protein <=> CoA + Malonyl-[acyl-carrier protein] (R01626, EC 2.3.1.39). Catalysed by [acyl-carrier-protein] S-malonyltransferase: fabD (HRR99_04895).
3. From the substrate of step 1: Acetyl-CoA => Acetyl-[acyl-carrier protein]. Reaction R01624. No gene is listed for this step.
4. Acetyl-[acyl-carrier protein] + Malonyl-[acyl-carrier protein] => Acetoacetyl-[acp]. Reaction R04355 (fabB, fabF, HRR99_06690, HRR99_06695), as in step 1 of module M00083.
  Alternative to steps 3-4: Acetyl-CoA + Malonyl-[acyl-carrier protein] => Acetoacetyl-[acp]. Acetyl-CoA + Malonyl-[acyl-carrier protein] <=> Acetoacetyl-[acp] + CoA + CO2 (R10707, EC 2.3.1.180). Catalysed by 3-oxoacyl-[acyl-carrier-protein] synthase III: HRR99_08805.

## Further reactions
  Hexadecanoic acid => Palmitoyl-CoA. ATP + Hexadecanoic acid + CoA <=> AMP + Palmitoyl-CoA + Diphosphate (R01280, EC 6.2.1.3). Catalysed by long-chain-fatty-acid---CoA ligase: HRR99_01175.
  Acyl-[acyl-carrier protein] + Malonyl-[acyl-carrier protein] => 3-Oxoacyl-[acyl-carrier protein]. Acyl-[acyl-carrier protein] + Malonyl-[acyl-carrier protein] <=> 3-Oxoacyl-[acyl-carrier protein] + CO2 + Acyl-carrier protein (R02768, EC 2.3.1.179, 2.3.1.41). Catalysed by 3-oxoacyl-[acyl-carrier-protein] synthase I: fabB; 3-oxoacyl-[acyl-carrier-protein] synthase II: fabF, HRR99_06690, HRR99_06695.
  3-Oxoacyl-[acyl-carrier protein] <=> (3R)-3-Hydroxyacyl-[acyl-carrier protein]. (3R)-3-Hydroxyacyl-[acyl-carrier protein] + NADP+ <=> 3-Oxoacyl-[acyl-carrier protein] + NADPH + H+ (R02767, EC 1.1.1.100). Catalysed by 3-oxoacyl-[acyl-carrier protein] reductase: HRR99_04320, fabG, HRR99_15830, HRR99_16080.
  (3R)-3-Hydroxyacyl-[acyl-carrier protein] <=> trans-2,3-Dehydroacyl-[acyl-carrier protein]. (3R)-3-Hydroxyacyl-[acyl-carrier protein] <=> trans-2,3-Dehydroacyl-[acyl-carrier protein] + H2O (R10208, EC 4.2.1.59). Catalysed by 3-hydroxyacyl-[acyl-carrier protein] dehydratase / trans-2-decenoyl-[acyl-carrier protein] isomerase: fabA; 3-hydroxyacyl-[acyl-carrier-protein] dehydratase: HRR99_06685, fabZ.
  trans-2,3-Dehydroacyl-[acyl-carrier protein] <=> Acyl-[acyl-carrier protein]. Acyl-[acyl-carrier protein] + NAD+ <=> trans-2,3-Dehydroacyl-[acyl-carrier protein] + NADH + H+ (R01403, EC 1.3.1.9). Catalysed by enoyl-[acyl-carrier protein] reductase I: fabI.
  trans-2,3-Dehydroacyl-[acyl-carrier protein] <=> Acyl-[acyl-carrier protein]. Acyl-[acyl-carrier protein] + NADP+ <=> trans-2,3-Dehydroacyl-[acyl-carrier protein] + NADPH + H+ (R01404, EC 1.3.1.10). Catalysed by enoyl-[acyl-carrier protein] reductase I: fabI.
  Hexadecanoyl-[acp] + Malonyl-[acyl-carrier protein] => 3-Oxostearoyl-[acp]. Hexadecanoyl-[acp] + Malonyl-[acyl-carrier protein] <=> 3-Oxostearoyl-[acp] + Acyl-carrier protein + CO2 (R07762, EC 2.3.1.179, 2.3.1.41). Catalysed by 3-oxoacyl-[acyl-carrier-protein] synthase I: fabB; 3-oxoacyl-[acyl-carrier-protein] synthase II: fabF, HRR99_06690, HRR99_06695.
  3-Oxostearoyl-[acp] <=> (3R)-3-Hydroxyoctadecanoyl-[acyl-carrier protein]. 3-Oxostearoyl-[acp] + NADPH + H+ <=> (3R)-3-Hydroxyoctadecanoyl-[acyl-carrier protein] + NADP+ (R07763, EC 1.1.1.100). Catalysed by 3-oxoacyl-[acyl-carrier protein] reductase: HRR99_04320, fabG, HRR99_15830, HRR99_16080.
  (3R)-3-Hydroxyoctadecanoyl-[acyl-carrier protein] <=> (2E)-Octadecenoyl-[acp]. (3R)-3-Hydroxyoctadecanoyl-[acyl-carrier protein] <=> (2E)-Octadecenoyl-[acp] + H2O (R07764, EC 2.3.1.-, 4.2.1.-). Catalysed by 3-hydroxyacyl-[acyl-carrier-protein] dehydratase: HRR99_06685, fabZ.
  (2E)-Octadecenoyl-[acp] <=> Octadecanoyl-[acyl-carrier protein]. (2E)-Octadecenoyl-[acp] + NADH + H+ <=> Octadecanoyl-[acyl-carrier protein] + NAD+ (R07765, EC 1.3.1.9). Catalysed by enoyl-[acyl-carrier protein] reductase I: fabI.
  trans-Dec-2-enoyl-[acp] <=> cis-Dec-3-enoyl-[acp] (R07639, EC 5.3.3.14). Catalysed by 3-hydroxyacyl-[acyl-carrier protein] dehydratase / trans-2-decenoyl-[acyl-carrier protein] isomerase: fabA.
  Long-chain fatty acid => Long-chain acyl-CoA. ATP + Long-chain fatty acid + CoA <=> AMP + Diphosphate + Long-chain acyl-CoA (R00390, EC 6.2.1.3). Catalysed by long-chain-fatty-acid---CoA ligase: HRR99_01175.

## Other genes on the map
  HRR99_04905: acyl carrier protein [K02078]

## Modules complete in this genome
  beta-Oxidation, acyl-CoA synthesis (M00086)
  Fatty acid biosynthesis, initiation (M00082)
  Fatty acid biosynthesis, elongation (M00083)
